Organism: Cucumis sativus L.
Source: MapMan bin assignment (PLAZA 5.0)

Genes assigned to this bin (1):
- CsaV3_2G005370

MapMan bin: Protein biosynthesis > organelle machinery > mitochondrial ribosome > large ribosomal subunit proteome > component mtRPL27
Identifier: 17.7.1.1.24
Parent bin: Protein biosynthesis > organelle machinery > mitochondrial ribosome > large ribosomal subunit proteome
